A KEGG organism pathway
Organism: Venturia canescens (Eukaryotes > Animals > Insects > Hymenoptera)
The steps and any description are KEGG's general ones. This genome's genes are matched to them by orthology.

## Reaction sequence 1
Step 1: GDP-mannose => GDP-4-dehydro-6-deoxy-D-mannose. GDP-mannose <=> GDP-4-dehydro-6-deoxy-D-mannose + H2O (R00888, EC 4.2.1.47). Catalysed by GDPmannose 4,6-dehydratase: Gmd (122417502).
Step 2: GDP-4-dehydro-6-deoxy-D-mannose => GDP-L-fucose. GDP-L-fucose + NADP+ <=> GDP-4-dehydro-6-deoxy-D-mannose + NADPH + H+ (R05692, EC 1.1.1.271). Catalysed by GDP-L-fucose synthase: Gmer (122419531).

## Further reactions
* UDP-glucose => UDP-glucuronate. UDP-glucose + H2O + 2 NAD+ <=> UDP-glucuronate + 2 NADH + 2 H+ (R00286, EC 1.1.1.22). Catalysed by UDPglucose 6-dehydrogenase: sgl (122412661).
* N-Acetylneuraminate 9-phosphate => N-Acetylneuraminate. N-Acetylneuraminate 9-phosphate + H2O <=> N-Acetylneuraminate + Orthophosphate (R01805, EC 3.1.3.29). Catalysed by N-acylneuraminate-9-phosphatase: 122409724.
* D-Mannose 1-phosphate <=> GDP-mannose. GTP + D-Mannose 1-phosphate <=> Diphosphate + GDP-mannose (R00885, EC 2.7.7.13). Catalysed by mannose-1-phosphate guanylyltransferase: Gmppb (122409763), Gmppa (122412373).
* Ferricytochrome b5 => Ferrocytochrome b5. NADH + 2 Ferricytochrome b5 <=> NAD+ + 2 Ferrocytochrome b5 + H+ (R00100, EC 1.6.2.2). Catalysed by cytochrome-b5 reductase: 122406163, 122410503, 122419425.
* N-Acetylneuraminate => N-Acetyl-D-mannosamine. N-Acetylneuraminate <=> N-Acetyl-D-mannosamine + Pyruvate (R01811, EC 4.1.3.3). Catalysed by N-acetylneuraminate lyase: 122410224.
* D-Glucose 1-phosphate <=> UDP-glucose. UTP + D-Glucose 1-phosphate <=> Diphosphate + UDP-glucose (R00289, EC 2.7.7.9). Catalysed by UTP--glucose-1-phosphate uridylyltransferase: UGP (122417152).
* N-Acetyl-alpha-D-glucosamine 1-phosphate => UDP-N-acetyl-alpha-D-glucosamine. UTP + N-Acetyl-alpha-D-glucosamine 1-phosphate <=> Diphosphate + UDP-N-acetyl-alpha-D-glucosamine (R00416, EC 2.7.7.23). Catalysed by UDP-N-acetylglucosamine/UDP-N-acetylgalactosamine diphosphorylase: mmy (122409154).

Name of this pathway: O-Antigen nucleotide sugar biosynthesis - Venturia canescens
KEGG pathway vcan00541
Class: Metabolism > Glycan biosynthesis and metabolism

## Modules complete in this genome
* GDP-L-Fuc biosynthesis, GDP-Man => GDP-L-Fuc (M01016)
